# Syngap1
Organism: Rattus norvegicus (translated from human by orthology)
Evidence: text mining, prediction, high-throughput screens or automatic expansion of pathway diagrams; not curated as such by hand
Identifier: A0A8I5ZNB6

Text-mined or predicted regulation:
- Mef2a induces transcription of Syngap1 [GEREDB; PMID 16484497]
- Transcription factors without a cited paper, each regulates transcription of Syngap1: A0A8I5ZMQ8, Ets1, Fos, Foxa1, Hnf4a [PAZAR, DoRothEA confidence D]; A0A8I6AE94, A6IQQ6, Cebpd, Irf2, Neurod1, Sp4, Zbtb7a, Zeb2, Zfp318, Znf740 [ReMap, DoRothEA confidence D]; Maz [HOCOMOCO, ReMap, DoRothEA confidence C]; Rfx1 [ARACNe-GTEx, ReMap, DoRothEA confidence C]; Usf2 [ENCODE-proximal]; Zfp263 [JASPAR, PAZAR, DoRothEA confidence C]